External stimuli response > light > red/far red light > transcriptional regulator (PIF)
Aegilops tauschii, MapMan bin assignment (PLAZA 5.0)

Identifier: 26.1.1.7
Parent bin: External stimuli response > light > red/far red light

Genes assigned to this bin (2):
- AET5Gv20880800
- AET5Gv20977800
